# Phenylalanine metabolism - Methylocystis parvus
KEGG pathway mpar00360
Organism: Methylocystis parvus (Prokaryotes > Bacteria > Alphaproteobacteria > Methylocystis)
Genes are placed on KEGG's reference pathway by orthology. The organism may not use every step.
Only part of this genome's gene assignments is listed here.
Class: Metabolism > Amino acid metabolism

Reactions:
- 5-Carboxy-2-pentenoyl-CoA => (3S)-3-Hydroxyadipyl-CoA. 5-Carboxy-2-pentenoyl-CoA + H2O <=> (3S)-3-Hydroxyadipyl-CoA (R06942, EC 4.2.1.17). Catalysed by enoyl-CoA hydratase: F7D14_00015.
- (3S)-3-Hydroxyadipyl-CoA => 3-Oxoadipyl-CoA. (3S)-3-Hydroxyadipyl-CoA + NAD+ <=> 3-Oxoadipyl-CoA + NADH + H+ (R06941, EC 1.1.1.157). Catalysed by 3-hydroxybutyryl-CoA dehydrogenase: F7D14_06155.
- Phenylpyruvate <=> L-Phenylalanine. L-Phenylalanine + 2-Oxoglutarate <=> Phenylpyruvate + L-Glutamate (R00694, EC 2.6.1.1, 2.6.1.9). Catalysed by aspartate aminotransferase: F7D14_16655; histidinol-phosphate aminotransferase: F7D14_12345.
- Phenylpyruvate => 2-Hydroxyphenylacetate. Phenylpyruvate + Oxygen <=> 2-Hydroxyphenylacetate + CO2 (R01372, EC 1.13.11.27). Catalysed by 4-hydroxyphenylpyruvate dioxygenase: hppD (F7D14_10400).
- D-Phenylalanine <=> Phenylpyruvate. D-Phenylalanine + 2-Oxoglutarate <=> Phenylpyruvate + D-Glutamate (R01582, EC 2.6.1.21). Catalysed by D-alanine transaminase: F7D14_15000.
- 2-Phenylacetamide => Phenylacetic acid. 2-Phenylacetamide + H2O <=> Phenylacetic acid + Ammonia (R02540, EC 3.5.1.4). Catalysed by amidase: F7D14_14070.
- L-Phenylalanine => Phenethylamine. L-Phenylalanine <=> Phenethylamine + CO2 (R00699, EC 4.1.1.28). Catalysed by aromatic-L-amino-acid/L-tryptophan decarboxylase: F7D14_05135.
- Phenethylamine <=> Phenylacetaldehyde. Phenethylamine + Oxygen + H2O <=> Phenylacetaldehyde + Ammonia + Hydrogen peroxide (R02613, EC 1.4.3.4). Catalysed by monoamine oxidase: F7D14_07660.
- L-Phenylalanine => L-Tyrosine. Tetrahydrobiopterin + L-Phenylalanine + Oxygen <=> Dihydrobiopterin + L-Tyrosine + H2O (R01795, EC 1.14.16.1). Catalysed by phenylalanine-4-hydroxylase: F7D14_10385.
